Glycolate biosynthesis in Azomonas macrocytogenes

Class: Organic acid metabolism. Proteins placed by automatic annotation (unreviewed entries).

Sub-pathway: glycolate from 2-phosphoglycolate
Step 1 of 1: phosphoglycolate phosphatase (EC 3.1.3.18). Genes: FHR87_000439 (A0A839SZG3)
  2-phosphoglycolate + H2O = glycolate + phosphate [RHEA:14369]
